# Biotin metabolism - Oryzomicrobium terrae
KEGG pathway otr00780
Organism: Oryzomicrobium terrae (Prokaryotes > Bacteria > Betaproteobacteria > Oryzomicrobium)
Derived from the reference map by orthology, which does not show that the pathway is active here.
Only part of this genome's gene assignments is listed here.
Class: Metabolism > Metabolism of cofactors and vitamins

[Pimeloyl-ACP biosynthesis, BioC-BioH pathway, malonyl-ACP => pimeloyl-ACP (module M00572, complete in this genome)]
(1) Malonyl-[acyl-carrier protein] => Malonyl-[acp] methyl ester. S-Adenosyl-L-methionine + Malonyl-[acyl-carrier protein] <=> S-Adenosyl-L-homocysteine + Malonyl-[acp] methyl ester (R09543, EC 2.1.1.197). Catalysed by malonyl-CoA O-methyltransferase: bioC (OTERR_05220), bioC (OTERR_17150).
(2) Malonyl-[acp] methyl ester => 3-Ketoglutaryl-[acp] methyl ester. Malonyl-[acp] methyl ester + Malonyl-[acyl-carrier protein] <=> 3-Ketoglutaryl-[acp] methyl ester + CO2 + Acyl-carrier protein (R10115, EC 2.3.1.179, 2.3.1.41). Catalysed by 3-oxoacyl-[acyl-carrier-protein] synthase I: fabB (OTERR_18080), fabB (OTERR_20490); 3-oxoacyl-[acyl-carrier-protein] synthase II: fabF (OTERR_16670).
(3) 3-Ketoglutaryl-[acp] methyl ester => 3-Hydroxyglutaryl-[acp] methyl ester. 3-Ketoglutaryl-[acp] methyl ester + NADPH + H+ <=> 3-Hydroxyglutaryl-[acp] methyl ester + NADP+ (R10116, EC 1.1.1.100). Catalysed by 3-oxoacyl-[acyl-carrier protein] reductase: fabG (OTERR_16690), fabG (OTERR_20520).
(4) 3-Hydroxyglutaryl-[acp] methyl ester => Enoylglutaryl-[acp] methyl ester. 3-Hydroxyglutaryl-[acp] methyl ester <=> Enoylglutaryl-[acp] methyl ester + H2O (R10117, EC 4.2.1.59). Catalysed by 3-hydroxyacyl-[acyl-carrier-protein] dehydratase: fabZ (OTERR_15530), fabZ (OTERR_20420).
(5) Enoylglutaryl-[acp] methyl ester => Glutaryl-[acp] methyl ester. Enoylglutaryl-[acp] methyl ester + NADPH + H+ <=> Glutaryl-[acp] methyl ester + NADP+ (R10118, EC 1.3.1.10). Catalysed by enoyl-[acyl-carrier protein] reductase I: fabI (OTERR_11920), fabI (OTERR_19740).
(6) Glutaryl-[acp] methyl ester => 3-Ketopimeloyl-[acp] methyl ester. Glutaryl-[acp] methyl ester + Malonyl-[acyl-carrier protein] <=> 3-Ketopimeloyl-[acp] methyl ester + CO2 + Acyl-carrier protein (R10119, EC 2.3.1.179, 2.3.1.41). Catalysed by 3-oxoacyl-[acyl-carrier-protein] synthase I: fabB; 3-oxoacyl-[acyl-carrier-protein] synthase II: fabF.
(7) 3-Ketopimeloyl-[acp] methyl ester => 3-Hydroxypimeloyl-[acp] methyl ester. 3-Ketopimeloyl-[acp] methyl ester + NADPH + H+ <=> 3-Hydroxypimeloyl-[acp] methyl ester + NADP+ (R10120, EC 1.1.1.100). Catalysed by 3-oxoacyl-[acyl-carrier protein] reductase: fabG.
(8) 3-Hydroxypimeloyl-[acp] methyl ester => Enoylpimeloyl-[acp] methyl ester. 3-Hydroxypimeloyl-[acp] methyl ester <=> Enoylpimeloyl-[acp] methyl ester + H2O (R10121, EC 4.2.1.59). Catalysed by 3-hydroxyacyl-[acyl-carrier-protein] dehydratase: fabZ.
(9) Enoylpimeloyl-[acp] methyl ester => Pimeloyl-[acyl-carrier protein] methyl ester. Enoylpimeloyl-[acp] methyl ester + NADPH + H+ <=> Pimeloyl-[acyl-carrier protein] methyl ester + NADP+ (R10122, EC 1.3.1.10). Catalysed by enoyl-[acyl-carrier protein] reductase I: fabI.
(10) Pimeloyl-[acyl-carrier protein] methyl ester => Pimeloyl-[acyl-carrier protein]. Pimeloyl-[acyl-carrier protein] methyl ester + H2O <=> Pimeloyl-[acyl-carrier protein] + Methanol (R09725, EC 3.1.1.85). Catalysed by pimeloyl-[acyl-carrier protein] methyl ester esterase: bioH (OTERR_17140).

[Biotin biosynthesis, pimeloyl-ACP/CoA => biotin (module M00123, complete in this genome)]
(1) Pimeloyl-[acyl-carrier protein] => 8-Amino-7-oxononanoate. Pimeloyl-[acyl-carrier protein] + L-Alanine <=> 8-Amino-7-oxononanoate + Acyl-carrier protein + CO2 (R10124, EC 2.3.1.47). Catalysed by 8-amino-7-oxononanoate synthase: bioF (OTERR_17130).
(2) New starting compound: Pimeloyl-CoA => 8-Amino-7-oxononanoate. Pimeloyl-CoA + L-Alanine <=> 8-Amino-7-oxononanoate + CoA + CO2 (R03210, EC 2.3.1.47). Catalysed by 8-amino-7-oxononanoate synthase: bioF.
(3) 8-Amino-7-oxononanoate => 7,8-Diaminononanoate. S-Adenosyl-L-methionine + 8-Amino-7-oxononanoate <=> S-Adenosyl-4-methylthio-2-oxobutanoate + 7,8-Diaminononanoate (R03231, EC 2.6.1.62). Catalysed by adenosylmethionine---8-amino-7-oxononanoate aminotransferase: bioA (OTERR_17120).
(4) 7,8-Diaminononanoate => Dethiobiotin. ATP + 7,8-Diaminononanoate + CO2 <=> ADP + Orthophosphate + Dethiobiotin (R03182, EC 6.3.3.3). Catalysed by dethiobiotin synthetase: bioD (OTERR_17160).
(5) Dethiobiotin => Biotin. Dethiobiotin + Sulfur donor + 2 S-Adenosyl-L-methionine + 2 e- + 2 H+ <=> Biotin + 2 L-Methionine + 2 5'-Deoxyadenosine (R01078, EC 2.8.1.6). Catalysed by biotin synthase: bioB (OTERR_05210).

[Further reactions]
* 8-Amino-7-(carboxyamino)nonanoate => Dethiobiotin. 8-Amino-7-(carboxyamino)nonanoate + ATP <=> Dethiobiotin + ADP + Orthophosphate (R12934, EC 6.3.3.3). Catalysed by dethiobiotin synthetase: bioD.
* Biotin => Biotinyl-5'-AMP. ATP + Biotin <=> Diphosphate + Biotinyl-5'-AMP (R01074, EC 6.3.4.15). Catalysed by biotin---[acetyl-CoA-carboxylase] ligase / type III pantothenate kinase: birA (OTERR_04740).
* Biotinyl-5'-AMP => Holo-[carboxylase]. Biotinyl-5'-AMP + Apo-[carboxylase] <=> AMP + Holo-[carboxylase] (R05145, EC 6.3.4.15). Catalysed by biotin---[acetyl-CoA-carboxylase] ligase / type III pantothenate kinase: birA.

[Modules complete in this genome]
* Biotin biosynthesis, pimeloyl-ACP/CoA => biotin (M00123)
* Pimeloyl-ACP biosynthesis, BioC-BioH pathway, malonyl-ACP => pimeloyl-ACP (M00572)
